Lipoprotein biosynthesis (N-acyl transfer) in Capnocytophaga cynodegmi

Class: Protein modification. Proteins placed by automatic annotation (unreviewed entries).

Member: apolipoprotein N-acyltransferase (EC 2.3.1.269). Genes: lnt (CCYN2B_40213, A0A0B7HDN7)
  N-terminal S-1,2-diacyl-sn-glyceryl-L-cysteinyl-[lipoprotein] + a glycerophospholipid = N-acyl-S-1,2-diacyl-sn-glyceryl-L-cysteinyl-[lipoprotein] + a 2-acyl-sn-glycero-3-phospholipid + H(+) [RHEA:48228]
